RNA processing > mRNA silencing > miRNA pathway > miRNA biogenesis > HYL1-interacting scaffold factor (CARP9)
Chenopodium quinoa, MapMan bin assignment (MapMan store resource 546)

Identifier: 16.5.2.1.6
Parent bin: RNA processing > mRNA silencing > miRNA pathway > miRNA biogenesis

Genes assigned to this bin (2):
- aur62023919-ra
- aur62038325-ra
